Translation factors in Thermoactinomyces vulgaris 2H

Genome GCF_005886755.1 (Bacilli); 10 of 21 orthologous groups present.

- TufA, Translation elongation factor EF-Tu, a GTPase (COG0050): FA954_RS00415 (WP_037997041.1, 395 aa)
- Pth, Peptidyl-tRNA hydrolase (COG0193; EC 3.1.1.29): FA954_RS00780 (WP_037997980.1, 188 aa)
- PrfA, Protein chain release factor RF1 (COG0216): FA954_RS01725 (WP_037995745.1, 359 aa)
- Efp, Translation elongation factor P (EF-P)/translation initiation factor 5A (eIF-5A) (COG0231): FA954_RS09070 (WP_062842950.1, 185 aa)
- Tsf, Translation elongation factor EF-Ts (COG0264): FA954_RS06620 (WP_049720233.1, 217 aa)
- InfC, Translation initiation factor IF-3 (COG0290): FA954_RS10650 (WP_181732024.1, 174 aa)
- InfA, Translation initiation factor IF-1 (COG0361): FA954_RS00275 (WP_037997807.1, 72 aa)
- FusA, Translation elongation factor EF-G, a GTPase (COG0480): FA954_RS00420 (WP_037997038.1, 691 aa)
- InfB, Translation initiation factor IF-2, a GTPase (COG0532): FA954_RS06800 (WP_037996495.1, 748 aa)
- PrfB, Protein chain release factor PrfB (COG1186): FA954_RS02100 (WP_121874281.1, 370 aa)
Not found in this genome: SUI1 (COG0023), SUI2 (COG1093), GCD2 (COG1184), eRF1 (COG1503), GCD7 (COG1601), TIF6 (COG1976), EFB1 (COG2092), SelB (COG3276), PrfC (COG4108), TEF1 (COG5256), GCD11 (COG5257)
